Multi-process regulation > Rop-GTPase regulatory system > guanine nucleotide dissociation inhibitor (RopGDI)
Olea europaea, MapMan bin assignment (PLAZA 5.0)

Identifier: 27.4.4
Parent bin: Multi-process regulation > Rop-GTPase regulatory system

Genes assigned to this bin (6):
Oeu007167.1, Oeu009389.1, Oeu016821.1, Oeu019627.1, Oeu035713.1, Oeu050343.1
